Cell wall organisation > cutin and suberin > cuticular lipid formation > alkane-forming pathway
Olea europaea, MapMan bin assignment (PLAZA 5.0)

Identifier: 21.9.1.7
Parent bin: Cell wall organisation > cutin and suberin > cuticular lipid formation
Child terms with annotated genes: Cell wall organisation > cutin and suberin > cuticular lipid formation > alkane-forming pathway > CER1-CER3 alkane-forming complex (19)

Cell wall organisation > cutin and suberin > cuticular lipid formation > alkane-forming pathway > CER1-CER3 alkane-forming complex (19):
Oeu001470.1 Oeu002892.1 Oeu004066.1 Oeu007869.1 Oeu013002.1 Oeu022251.1 Oeu024382.1 Oeu029774.2 Oeu031532.1 Oeu032948.1 Oeu034862.1 Oeu036438.1 Oeu037039.1 Oeu043136.1 Oeu043957.1 Oeu044205.1 Oeu045658.1 Oeu051537.1 Oeu054252.1
